Organism: Brassica oleracea
Source: MapMan bin assignment (PLAZA 5.0)

Genes assigned to this bin (2):
- BolC1t00776H
- BolC7t46295H

MapMan bin: Photosynthesis > photophosphorylation > photosystem II > photosynthetic acclimation > non-photochemical quenching (NPQ) > qE/qZ-type quenching > regulatory protein (DLDG1)
Identifier: 1.1.1.5.3.1.5
Parent bin: Photosynthesis > photophosphorylation > photosystem II > photosynthetic acclimation > non-photochemical quenching (NPQ) > qE/qZ-type quenching
